FMN biosynthesis in Dysosmobacter welbionis

Class: Cofactor biosynthesis. Proteins placed by automatic annotation (unreviewed entries).

Sub-pathway: FMN from riboflavin (ATP route)
Step 1 of 1: riboflavin kinase (EC 2.7.1.26); FAD synthase (EC 2.7.7.2). Genes: ribF (EIO64_09395, A0A4D7ATT4)
  riboflavin + ATP = FMN + ADP + H(+) [RHEA:14357]
  FMN + ATP + H(+) = FAD + diphosphate [RHEA:17237]
